Carbohydrate-active enzymes of one genome, by CAZy family (locus or protein name [GenBank protein]).
Glycoside Hydrolases (GH) in 83 proteins; GlycosylTransferases (GT) in 43 proteins; Polysaccharide Lyases (PL) in 3 proteins; Carbohydrate Esterases (CE) in 6 proteins; Carbohydrate-Binding Modules (CBM) in 14 proteins

GH2 (4): EBN15_19740 [QHG89271.1]; EBN15_13430 [QHG89142.1]; EBN15_14670 [QHG87994.1]; EBN15_05435 [QHG86514.1]
GH3 (4): EBN15_18135 [QHG88583.1]; EBN15_13435 [QHG87790.1]; EBN15_19620 [QHG88829.1]; EBN15_05580 [QHG86540.1]
GH4 (1): EBN15_13480 [QHG87793.1]
GH5 (3): EBN15_00130 [QHG85639.1]; EBN15_00140 [QHG85641.1]; EBN15_00135 [QHG85640.1]
GH5+CBM2 (1): EBN15_16330 [QHG88278.1]
GH5+CBM63 (1): EBN15_16380 (fragment) [QHG89200.1]
GH6 (1): EBN15_14660 [QHG87992.1]
GH8 (1): EBN15_02765 [QHG86059.1]
GH10 (2): EBN15_19750 [QHG88847.1]; EBN15_19735 [QHG88845.1]
GH13 (7): EBN15_15610 [QHG88157.1]; EBN15_09325 [QHG87167.1]; EBN15_19470 (TreS) [QHG88803.1]; EBN15_09350 [QHG89071.1]; EBN15_19475 [QHG88804.1]; EBN15_03055 [QHG86110.1]; EBN15_02025 (TreY) [QHG85931.1]
GH15 (1): EBN15_14125 [QHG87897.1]
GH18 (1): EBN15_13415 [QHG87788.1]
GH19 (2): EBN15_08305 [QHG86997.1]; EBN15_09010 [QHG87120.1]
GH23 (1): EBN15_15835 [QHG88193.1]
GH23+CBM50 (2): EBN15_08490 [QHG87031.1]; EBN15_04265 [QHG86317.1]
GH27 (1): EBN15_09670 [QHG89078.1]
GH28 (2): EBN15_10500 [QHG87310.1]; EBN15_16145 [QHG88242.1]
GH29 (2): EBN15_13410 [QHG87787.1]; EBN15_05430 [QHG86513.1]
GH31 (1): EBN15_07640 [QHG86884.1]
GH35 (4): EBN15_09625 [QHG87218.1]; EBN15_07635 [QHG89045.1]; EBN15_13495 [QHG87796.1]; EBN15_13455 [QHG87792.1]
GH37 (1): EBN15_16360 (TreA) [QHG88283.1]
GH43 (2): EBN15_19770 [QHG88850.1]; EBN15_09650 [QHG87222.1]
GH43+CBM91 (2): EBN15_19615 [QHG89266.1]; EBN15_19425 [QHG88795.1]
GH51 (1): EBN15_05260 [QHG86487.1]
GH53 (2): EBN15_17715 [QHG88512.1]; EBN15_05440 [QHG89002.1]
GH67 (1): EBN15_19600 [QHG89265.1]
GH73 (1): EBN15_11640 (FlgJ) [QHG87495.1]
GH74 (1): EBN15_07625 [QHG86882.1]
GH77 (1): EBN15_02020 [QHG85930.1]
GH84 (1): EBN15_18440 [QHG88632.1]
GH92 (2): EBN15_19925 [QHG88871.1]; EBN15_13490 [QHG87795.1]
GH94 (1): EBN15_00600 [QHG88907.1]
GH95 (1): EBN15_07645 [QHG86885.1]
GH97 (2): EBN15_09335 [QHG87169.1]; EBN15_14675 [QHG87995.1]
GH103 (2): EBN15_19915 [QHG88870.1]; EBN15_16140 (MltB) [QHG88241.1]
GH108 (1): EBN15_06825 [QHG86757.1]
GH113 (1): EBN15_02735 [QHG86053.1]
GH121 (1): EBN15_09645 [QHG89077.1]
GH125 (1): EBN15_13485 [QHG87794.1]
GH127 (1): EBN15_19680 [QHG88836.1]
GH144 (1): EBN15_10775 [QHG87358.1]
GH146 (2): EBN15_09665 [QHG87225.1]; EBN15_09680 [QHG87227.1]
GH186 (1): EBN15_19855 [QHG89275.1]
GHnc (5): EBN15_16880 [QHG89209.1]; EBN15_17215 [QHG89217.1]; EBN15_09135 [QHG87143.1]; EBN15_04440 (MltG) [QHG86349.1]; EBN15_16135 [QHG88240.1]
GT1 (1): EBN15_09500 [QHG87196.1]
GT2 (13): EBN15_17860 [QHG88533.1]; EBN15_16305 (MdoH) [QHG88274.1]; EBN15_17585 [QHG88490.1]; EBN15_18355 [QHG88617.1]; EBN15_13260 [QHG87760.1]; EBN15_09490 [QHG87194.1]; EBN15_07235 [QHG86823.1]; EBN15_02430 [QHG85998.1]; EBN15_07725 (PgaC) [QHG86898.1]; EBN15_01295 [QHG85818.1]; EBN15_02725 [QHG86051.1]; EBN15_02755 [QHG86057.1]; EBN15_02715 [QHG86049.1]
GT2+GT2 (1): EBN15_08415 [QHG89058.1]
GT2+GTnc (1): EBN15_13640 [QHG87822.1]
GT4 (7): EBN15_09440 [QHG87186.1]; EBN15_15510 [QHG88138.1]; EBN15_02395 [QHG85993.1]; EBN15_07265 [QHG86827.1]; EBN15_02375 [QHG85990.1]; EBN15_07270 [QHG86828.1]; EBN15_04095 [QHG86296.1]
GT5 (1): EBN15_02005 (GlgA) [QHG85927.1]
GT9 (1): EBN15_04305 [QHG86324.1]
GT19 (1): EBN15_05905 (fragment) [QHG86599.1]
GT20 (1): EBN15_14130 (OtsA) [QHG87898.1]
GT26 (1): EBN15_09465 [QHG87190.1]
GT28 (1): EBN15_02975 (MurG) [QHG86094.1]
GT30 (1): EBN15_15495 [QHG88135.1]
GT41 (1): EBN15_03635 [QHG86218.1]
GT51 (3): EBN15_13635 (MrcB) [QHG87821.1]; EBN15_15025 [QHG88061.1]; EBN15_13265 [QHG87761.1]
GT70 (1): EBN15_09455 [QHG87189.1]
GT94 (1): EBN15_09445 [QHG87187.1]
GT119 (2): EBN15_02970 (FtsW) [QHG86093.1]; EBN15_16150 (RodA) [QHG88243.1]
GT121 (2): EBN15_17865 [QHG88534.1]; EBN15_15505 [QHG88137.1]
GTnc (2): EBN15_15750 [QHG88182.1]; EBN15_02690 [QHG86044.1]
PL1 (1): EBN15_02560 [QHG86021.1]
PL3 (1): EBN15_16990 [QHG89211.1]
PL9 (1): EBN15_00955 [QHG85759.1]
CE4+GH153 (1): EBN15_07730 (PgaB) [QHG86899.1]
CE9 (1): EBN15_15850 (NagA) [QHG88195.1]
CE11 (1): EBN15_03005 [QHG86100.1]
CE12 (1): EBN15_19405 [QHG88791.1]
CE20 (2): EBN15_19605 [QHG88828.1]; EBN15_07630 [QHG86883.1]
CBM32 (1): EBN15_10795 [QHG87362.1]
CBM48+GH13 (5): EBN15_14240 (GlgX) [QHG87917.1]; EBN15_19465 (GlgB) [QHG88802.1]; EBN15_02035 (GlgX) [QHG85933.1]; EBN15_02010 [QHG85928.1]; EBN15_02015 (TreZ) [QHG85929.1]
CBM50 (2): EBN15_17890 [QHG88539.1]; EBN15_07415 [QHG86850.1]

Name of this entry: Xanthomonas cucurbitae ATCC 23378.